# Phenylalanine, tyrosine and tryptophan biosynthesis - Pantoea allii
KEGG pathway palt00400
Organism: Pantoea allii (Prokaryotes > Bacteria > Enterobacteria > Pantoea)
Projected from a reference pathway through KEGG orthologs, so not all of it need apply to this organism.
Only part of this genome's gene assignments is listed here.
Class: Metabolism > Amino acid metabolism

Phenylalanine biosynthesis, chorismate => phenylpyruvate => phenylalanine (module M00024, partly present)
Step 1: Chorismate <=> Prephenate (R01715, EC 5.4.99.5). Catalysed by chorismate mutase / prephenate dehydratase: pheA (ACRPH8_05200); chorismate mutase / prephenate dehydrogenase: tyrA (ACRPH8_05195).
Step 2: Prephenate => Phenylpyruvate. Prephenate <=> Phenylpyruvate + H2O + CO2 (R01373, EC 4.2.1.51). Catalysed by chorismate mutase / prephenate dehydratase: pheA.
Step 3: Phenylpyruvate <=> L-Phenylalanine. L-Phenylalanine + 2-Oxoglutarate <=> Phenylpyruvate + L-Glutamate (R00694, EC 2.6.1.9). Catalysed by histidinol-phosphate aminotransferase: hisC (ACRPH8_08060).

Tyrosine biosynthesis, chorismate => HPP => tyrosine (module M00025, partly present)
Step 1: Chorismate <=> Prephenate. Reaction R01715 (pheA, tyrA), as in step 1 of module M00024.
Step 2: Prephenate <=> 3-(4-Hydroxyphenyl)pyruvate. Prephenate + NAD+ <=> 3-(4-Hydroxyphenyl)pyruvate + CO2 + NADH + H+ (R01728, EC 1.3.1.12). Catalysed by chorismate mutase / prephenate dehydrogenase: tyrA.
Step 3: 3-(4-Hydroxyphenyl)pyruvate <=> L-Tyrosine. L-Tyrosine + 2-Oxoglutarate <=> 3-(4-Hydroxyphenyl)pyruvate + L-Glutamate (R00734, EC 2.6.1.9). Catalysed by histidinol-phosphate aminotransferase: hisC.

Further reactions
Phosphoenolpyruvate + D-Erythrose 4-phosphate => 2-Dehydro-3-deoxy-D-arabino-heptonate 7-phosphate. Phosphoenolpyruvate + D-Erythrose 4-phosphate + H2O <=> 2-Dehydro-3-deoxy-D-arabino-heptonate 7-phosphate + Orthophosphate (R01826, EC 2.5.1.54). Catalysed by 3-deoxy-7-phosphoheptulonate synthase: ACRPH8_12495.
2-Dehydro-3-deoxy-D-arabino-heptonate 7-phosphate => 3-Dehydroquinate. 2-Dehydro-3-deoxy-D-arabino-heptonate 7-phosphate <=> 3-Dehydroquinate + Orthophosphate (R03083, EC 4.2.3.4). Catalysed by 3-dehydroquinate synthase: aroB (ACRPH8_01910).
3-Dehydroquinate <=> 3-Dehydroshikimate. 3-Dehydroquinate <=> 3-Dehydroshikimate + H2O (R03084, EC 4.2.1.10). Catalysed by 3-dehydroquinate dehydratase I: aroD (ACRPH8_18470); 3-dehydroquinate dehydratase II: aroQ (ACRPH8_02440).
L-Arogenate => L-Phenylalanine. L-Arogenate <=> L-Phenylalanine + H2O + CO2 (R00691, EC 4.2.1.51). Catalysed by chorismate mutase / prephenate dehydratase: pheA.
